Organism: Carex littledalei. Proteins placed by automatic annotation (unreviewed entries).

Sub-pathway: pyruvate from L-alanine
Step 1 of 1: glycine transaminase (EC 2.6.1.4); alanine--glyoxylate transaminase (EC 2.6.1.44). Genes: FCM35_KLT10537 (A0A833V523)
  glycine + 2-oxoglutarate = glyoxylate + L-glutamate [RHEA:14089]
  glyoxylate + L-alanine = glycine + pyruvate [RHEA:24248]
Step 1 of 1: alanine transaminase (EC 2.6.1.2). Genes: FCM35_KLT12209 (A0A833QGV4), FCM35_KLT12891 (A0A833V400)
  L-alanine + 2-oxoglutarate = pyruvate + L-glutamate [RHEA:19453]

Not placed at a step:
Other members. Genes: FCM35_KLT16768 (A0A833VGN5)

Pathway: L-alanine degradation via transaminase pathway (amino-acid degradation) in Carex littledalei.
